Solute transport > carrier-mediated transport > BART superfamily > AEC family > auxin transporter (PILS)
Chenopodium quinoa, MapMan bin assignment (MapMan store resource 546)

Identifier: 24.2.5.2.2
Parent bin: Solute transport > carrier-mediated transport > BART superfamily > AEC family

Genes assigned to this bin (23):
- aur62023255-ra
- aur62029517-ra
- aur62029516-ra
- aur62014134-ra
- aur62003331-ra
- aur62039561-ra
- aur62044144-ra
- aur62029515-ra
- aur62029518-ra
- aur62023209-ra
- aur62035140-ra
- aur62003711-ra
- aur62018022-ra
- aur62006456-ra
- aur62003330-ra
- aur62029514-ra
- aur62003733-ra
- aur62029812-ra
- aur62016561-ra
- aur62042911-ra
- aur62022314-ra
- aur62029519-ra
- aur62014168-ra
